# Klebsiella oxytoca SRY435

Carbohydrate-active enzymes of this genome, by CAZy family (locus or protein name [GenBank protein]).
Taxonomy ID: 571
Lineage: cellular organisms; Bacteria; Pseudomonadati; Pseudomonadota; Gammaproteobacteria; Enterobacterales; Enterobacteriaceae; Klebsiella
Glycoside Hydrolases (GH) in 85 proteins; GlycosylTransferases (GT) in 44 proteins; Polysaccharide Lyases (PL) in 7 proteins; Carbohydrate Esterases (CE) in 5 proteins; Auxiliary Activitys (AA) in 1 proteins; Carbohydrate-Binding Modules (CBM) in 22 proteins

GH1
  R8550_05910 [WPI27569.1]
  R8550_18740 [WPI24799.1]
  R8550_05825 [WPI27552.1]
  R8550_04860 [WPI27368.1]
  R8550_20620 [WPI25141.1]
  R8550_04120 [WPI27240.1]
  R8550_07400 [WPI27842.1]
  R8550_12280 [WPI28722.1]
  R8550_08845 (AscB) [WPI28108.1]
GH2
  R8550_03195 (EbgA) [WPI27067.1]
  R8550_13125 [WPI28881.1]
GH3
  R8550_16160 [WPI24320.1]
  R8550_10870 [WPI28466.1]
  R8550_08885 (BglX) [WPI28116.1]
  R8550_17110 (NagZ) (fragment) [WPI29233.1]
GH4
  R8550_25115 [WPI25979.1]
  R8550_00455 [WPI26555.1]
  R8550_25775 [WPI26099.1]
  R8550_16295 [WPI24347.1]
  R8550_00100 [WPI26493.1]
  R8550_09610 [WPI28248.1]
GH5+CBM35
  R8550_05820 [WPI29118.1]
GH8
  R8550_01145 (BcsZ) [WPI26686.1]
  R8550_01090 [WPI26675.1]
GH13
  R8550_00870 [WPI26635.1]
  R8550_25105 (TreC) [WPI25977.1]
  R8550_14105 (TreY) [WPI29069.1]
  R8550_12000 [WPI28670.1]
  R8550_12030 [WPI28676.1]
  R8550_10185 (AmyA) [WPI28348.1]
GH18
  R8550_16515 [WPI24391.1]
GH18+CBM5
  R8550_20080 [WPI25039.1]
  R8550_23865 [WPI25751.1]
GH19
  R8550_06855 [WPI27736.1]
  R8550_12405 [WPI28746.1]
GH19+CBM73
  R8550_22830 [WPI25548.1]
GH23
  R8550_03735 (MltC) [WPI27166.1]
  R8550_26035 [WPI26149.1]
  R8550_24015 (SltY) [WPI25780.1]
  R8550_07025 (MltF) [WPI27769.1]
  R8550_10850 (EmtA) [WPI28462.1]
GH23+CBM50+CBM50
  R8550_22655 (MltD) [WPI25521.1]
GH24
  R8550_16705 [WPI24425.1]
  R8550_01205 [WPI26697.1]
GH28
  R8550_20790 [WPI25174.1]
  R8550_22030 [WPI25412.1]
GH31
  R8550_00445 (YicI) [WPI26553.1]
  R8550_18715 [WPI24794.1]
GH32
  R8550_20595 [WPI25137.1]
  R8550_04795 [WPI27358.1]
GH33
  R8550_13275 [WPI28910.1]
GH36
  R8550_27430 [WPI26387.1]
GH37
  R8550_01215 [WPI26699.1]
  R8550_10855 [WPI28463.1]
GH42
  R8550_21230 [WPI25259.1]
GH43
  R8550_23280 [WPI25636.1]
GH43+CBM91
  R8550_15545 [WPI24209.1]
  R8550_03100 [WPI27051.1]
  R8550_03570 [WPI27135.1]
GH53
  R8550_21235 [WPI25260.1]
GH63
  R8550_03170 (YgjK) [WPI27063.1]
GH77
  R8550_01735 (MalQ) [WPI26796.1]
GH78
  R8550_14595 [WPI24036.1]
GH91
  R8550_27400 [WPI26381.1]
GH102
  R8550_05215 (MltA) [WPI27435.1]
GH103
  R8550_05990 (MltB) [WPI27585.1]
GH105
  R8550_10350 [WPI28373.1]
GH108
  R8550_15900 [WPI24274.1]
  R8550_15280 [WPI24164.1]
  R8550_23875 [WPI25753.1]
  R8550_09960 [WPI28305.1]
GH127
  R8550_08020 [WPI27951.1]
GH186
  R8550_14895 [WPI24092.1]
  R8550_17360 (MdoG) [WPI24546.1]
GHnc
  R8550_15725 [WPI24243.1]
  R8550_00875 [WPI26636.1]
  R8550_15775 (fragment) [WPI24251.1]
  R8550_28250 [WPI29538.1]
  R8550_17160 (YceG) [WPI24510.1]
GT2
  R8550_01135 (BcsA) [WPI26684.1]
  R8550_01070 (BcsA) [WPI26672.1]
  R8550_22495 [WPI25491.1]
  R8550_01415 (ArnC) [WPI26735.1]
  R8550_17355 (MdoH) [WPI24545.1]
  R8550_00655 [WPI26594.1]
  R8550_00665 [WPI26596.1]
  R8550_00730 [WPI26609.1]
  R8550_09335 [WPI28196.1]
GT4
  R8550_00675 [WPI26598.1]
  R8550_22500 [WPI25492.1]
  R8550_22505 [WPI25493.1]
  R8550_00670 [WPI26597.1]
  R8550_17940 [WPI24648.1]
  R8550_09405 [WPI28209.1]
  R8550_09410 [WPI28210.1]
  R8550_09305 [WPI28190.1]
  R8550_09310 [WPI28191.1]
  R8550_09300 [WPI28189.1]
GT4+GT4
  R8550_09400 [WPI28208.1]
GT5
  R8550_01680 (GlgA) [WPI26785.1]
GT9
  R8550_00680 (RfaQ) [WPI26599.1]
  R8550_00690 [WPI26601.1]
  R8550_00710 (RfaF) [WPI26605.1]
  R8550_00705 (RfaC) [WPI26604.1]
  R8550_16565 [WPI29228.1]
GT19
  R8550_22850 (LpxB) [WPI25552.1]
GT20
  R8550_10330 (OtsA) [WPI28369.1]
GT26
  R8550_26880 (WecG) [WPI26291.1]
GT28
  R8550_23380 (MurG) [WPI25656.1]
GT30
  R8550_00660 (WaaA) [WPI26595.1]
GT35
  R8550_01685 (GlgP) [WPI26786.1]
  R8550_01730 (MalP) [WPI26795.1]
GT51
  R8550_23015 (MrcB) [WPI25585.1]
  R8550_02565 (MtgA) [WPI26951.1]
  R8550_01770 (MrcA) [WPI26803.1]
  R8550_07190 (PbpC) [WPI27801.1]
GT56
  R8550_26890 [WPI26293.1]
GT73
  R8550_00700 [WPI26603.1]
GT83
  R8550_01430 (ArnT) [WPI26738.1]
GT119
  R8550_19785 (MrdB) [WPI24984.1]
  R8550_23385 (FtsW) [WPI25657.1]
GT120
  R8550_26885 (WzyE) [WPI26292.1]
GT121
  R8550_00695 [WPI26602.1]
PL2
  R8550_17670 [WPI24601.1]
PL9
  R8550_27770 [WPI26447.1]
PL17
  R8550_10710 [WPI28442.1]
PL22
  R8550_04770 [WPI27353.1]
  R8550_04805 [WPI29111.1]
PL38
  R8550_10740 [WPI29169.1]
  R8550_10715 [WPI28443.1]
CE4
  R8550_17730 (PuuE) [WPI24612.1]
CE8
  R8550_19050 [WPI24855.1]
  R8550_14750 [WPI24064.1]
CE9
  R8550_19625 (NagA) [WPI24960.1]
CE11
  R8550_23350 (LpxC) [WPI25650.1]
AA10+CBM73
  R8550_25080 (GbpA) [WPI25972.1]
CBM13
  R8550_24420 (fragment) [WPI25852.1]
CBM34+GH13
  R8550_21790 (MalZ) [WPI29278.1]
CBM41+CBM48+GH13
  R8550_23030 (PulA) [WPI25588.1]
CBM48+GH13
  R8550_01670 (GlgX) [WPI26783.1]
  R8550_01665 (GlgB) [WPI26782.1]
  R8550_14100 (GlgX) [WPI29068.1]
  R8550_14110 (TreZ) [WPI29070.1]
CBM50
  R8550_17835 (LysM) [WPI24629.1]
  R8550_05545 (NlpD) [WPI27500.1]
  R8550_04245 (ActS) [WPI27262.1]
  R8550_10445 (MepM) [WPI28392.1]
CBMnc
  R8550_11630 [WPI28600.1]